AGORA2 Pirellula staleyi DSM 6068, a genome-scale metabolic model of Pirellula staleyi DSM 6068: subsystems with one or two reactions
Reactions are grouped by the subsystem they have in other AGORA2 strains.

Carbon fixation pathways in prokaryotes
- 3-hydroxypropanoyl-CoA(4-) <=> H2O + acryloyl-CoA(4-) in the cytoplasm. 3-Hydroxypropionyl-CoA hydro-lyase, encoded by PSTA_RS00480 or PSTA_RS09255.

Aminobenzoate degradation
- 4-nitrophenyl phosphate(2-) + H2O => H+ + phosphate + 4-Hydroxynitrobenzene, p-Nitrophenol in the cytoplasm. 4-Nitrophenyl phosphate phosphohydrolase (EC 3.1.3.1, 3.1.3.2, 3.1.3.41), encoded by PSTA_RS12285 or PSTA_RS05000 or PSTA_RS24985 or PSTA_RS15940.

Phosphonate and phosphinate metabolism
- (2-Aminoethyl)phosphonate + Pyruvate => L-alanine + Phosphonoacetaldehyde in the cytoplasm. 2 aminoethylphosphonate pyruvate transaminase (EC 2.6.1.37), encoded by PSTA_RS15445.

Nitrogen metabolism
- 6 Oxidized ferredoxin + 4 H2O + 2 Ammonium <=> 6 Reduced ferredoxin + 4 H+ + 2 Nitrite in the cytoplasm. Ferredoxin--nitrite reductase (EC 1.7.7.1), encoded by PSTA_RS20125.

Nucleotide sugar metabolism
- dTTP + D-Glucose 1-phosphate + H+ => dTDP-glucose(2-) + Diphosphate in the cytoplasm. Glucose-1-Phosphate Thymidylyltransferase (EC 2.7.7.24), encoded by PSTA_RS02400.
- dTDP-glucose(2-) => dTDP-4-dehydro-6-deoxy-alpha-D-glucose(2-) + H2O in the cytoplasm. DTDPglucose 4, 6-Dehydratase (EC 4.2.1.46), encoded by PSTA_RS14165.

tRNA Charging
- L-Glutamyl-tRNA(Glu) + H+ + NADPH => L-Glutamate 1-semialdehyde + NADP+ + tRNA (Glu) in the cytoplasm. glutamyl-tRNA reductase (EC 1.2.1.70), encoded by PSTA_RS01940.
- ATP + L-glutamate + tRNA (Glu) => AMP + L-Glutamyl-tRNA(Glu) + Diphosphate in the cytoplasm. Glutamyl-tRNA synthetase (EC 6.1.1.17), encoded by PSTA_RS00115.

Tetrahydrobiopterin metabolism
- GTP + H2O => 7,8-dihydroneopterin 3-triphosphate(4-) + Formate + H+ in the cytoplasm. GTP Cyclohydrolase I (EC 3.5.4.16), encoded by PSTA_RS11480.
- 4a-hydroxytetrahydrobiopterin => 6,7-dihydrobiopterin + H2O in the cytoplasm. Tetrahydrobiopterin-4A-Carbinolamine Dehydratase, encoded by PSTA_RS07250.

Miscellaneous
- CO2 + H2O <=> H+ + Bicarbonate in the cytoplasm. Carboxylic Acid Dissociation (EC 4.2.1.1), encoded by PSTA_RS01965 or PSTA_RS19825.

Biosynthesis of siderophore group nonribosomal peptides
- H2O + Isochorismate => 2,3-Dihydro-2,3-dihydroxybenzoate + Pyruvate in the cytoplasm. isochorismatase (EC 3.3.2.1), encoded by PSTA_RS18560.

Benzoate degradation
- cis,cis-Muconate + H+ <=> mucolactone in the cytoplasm. muconate cycloisomerase (EC 5.5.1.1), encoded by PSTA_RS02775.
- 5-Oxo-4,5-dihydrofuran-2-acetate + H2O => 3-Oxoadipate + H+ in the cytoplasm. 3-oxoadipate enol-lactone hydrolase (EC 3.1.1.24), encoded by PSTA_RS12080.

Aminophosphonate metabolism
- H2O + Phosphonoacetaldehyde => Acetaldehyde + phosphate in the cytoplasm. phosphonoacetaldehyde hydrolase (EC 3.11.1.1), encoded by PSTA_RS10460.

Oxidative phosphorylation
- H2O + Diphosphate => H+ + 2 phosphate in the cytoplasm. Inorganic Diphosphatase (EC 3.6.1.1), encoded by PSTA_RS09865.

Lipoate metabolism
- ATP + Lipoate <=> lipoyl-AMP(1-) + Diphosphate in the cytoplasm. RE1944 (EC 2.3.1.65), encoded by PSTA_RS17795 or PSTA_RS23000.